LPS core biosynthesis in Chitinasiproducens palmae

Class: Bacterial outer membrane biogenesis. Proteins placed by automatic annotation (unreviewed entries).

Member: lipid IVA 3-deoxy-D-manno-octulosonic acid transferase (EC 2.4.99.12). Genes: SAMN05216551_103310 (A0A1H2PNP0)
  lipid IVA (E. coli) + CMP-3-deoxy-beta-D-manno-octulosonate = alpha-Kdo-(2->6)-lipid IVA (E. coli) + CMP + H(+) [RHEA:28066]
